Organism: Vitreoscilla filiformis ATCC 15551, genome GCF_002222655.1 (Betaproteobacteria); 20 of 21 orthologous groups of one pathway present.

- RpsA, Ribosomal protein S1 (COG0539): VITFI_RS11950 (WP_089417152.1, 570 aa)
- RpsB, Ribosomal protein S2 (COG0052): VITFI_RS11385 (WP_089417059.1, 250 aa)
- RpsC, Ribosomal protein S3 (COG0092): VITFI_RS06210 (WP_089416235.1, 278 aa)
- RpsD, Ribosomal protein S4 or related protein (COG0522): VITFI_RS06310 (WP_089417995.1, 207 aa)
- RpsE, Ribosomal protein S5 (COG0098): VITFI_RS06270 (WP_089416247.1, 172 aa)
- RpsF, Ribosomal protein S6 (COG0360): VITFI_RS10345 (WP_089416889.1, 121 aa)
- RpsG, Ribosomal protein S7 (COG0049): VITFI_RS06160 (WP_089416227.1, 156 aa)
- RpsH, Ribosomal protein S8 (COG0096): VITFI_RS06255 (WP_089416244.1, 131 aa)
- RpsI, Ribosomal protein S9 (COG0103): VITFI_RS06975 (WP_089416366.1, 130 aa)
- RpsJ, Ribosomal protein S10 (COG0051): VITFI_RS06175 (WP_019561663.1, 103 aa)
- RpsK, Ribosomal protein S11 (COG0100): VITFI_RS06305 (WP_089416254.1, 134 aa)
- RpsL, Ribosomal protein S12 (COG0048): VITFI_RS06155 (WP_089416226.1, 124 aa)
- RpsM, Ribosomal protein S13 (COG0099): VITFI_RS06300 (WP_089416253.1, 121 aa)
- RpsN, Ribosomal protein S14 (COG0199): VITFI_RS06250 (WP_089416243.1, 101 aa)
- RpsO, Ribosomal protein S15P/S13E (COG0184): VITFI_RS09650 (WP_089416767.1, 89 aa)
- RpsP, Ribosomal protein S16 (COG0228): VITFI_RS12600 (WP_089417259.1, 93 aa)
- RpsQ, Ribosomal protein S17 (COG0186): VITFI_RS06225 (WP_089416238.1, 88 aa)
- RpsR, Ribosomal protein S18 (COG0238): VITFI_RS10335 (WP_089416887.1, 94 aa)
- RpsS, Ribosomal protein S19 (COG0185): VITFI_RS06200 (WP_089416233.1, 91 aa)
- RpsT, Ribosomal protein S20 (COG0268): VITFI_RS12655 (WP_089417268.1, 101 aa)
Not found in this genome: RpsU (COG0828)

Pathway or system: Ribosome 30S subunit.
